Organism: Ananas comosus
Source: MapMan bin assignment (PLAZA 5.0)

Genes assigned to this bin (1):
- Aco006576

MapMan bin: Protein homeostasis > ubiquitin-proteasome system > 26S proteasome > 19S regulatory particle > non-ATPase components > regulatory component RPN12
Identifier: 19.2.5.2.2.11
Parent bin: Protein homeostasis > ubiquitin-proteasome system > 26S proteasome > 19S regulatory particle > non-ATPase components
